16bestgem Dictyota dichotoma MALE: spermine and spermidine degradation II
Organism: Dictyota dichotoma
5 reactions and 1 gene.

reaction | equation | compartment | EC | gene rule | PMID
Spermidine:(acceptor) oxidoreductase | spermidine + dioxygen + H2O => propane-1,3-diamine + 4-aminobutanal + hydrogen peroxide | cytosol | - | D_dichotoma_M_contig486_14992_1 | -
rxn05118 | 4-aminobutanal <=> 1-pyrroline + H2O | cytosol | - | - | -
RXN-6421 | dioxygen + H2O + spermine => N-(3-aminopropyl)-4-aminobutanal + propane-1,3-diamine + hydrogen peroxide | cytosol | - | D_dichotoma_M_contig486_14992_1 | -
RXN-6424 | N-(3-aminopropyl)-4-aminobutanal => 1-(3-aminopropyl)-pyrrolinium + H2O | cytosol | - | - | -
RXN-6425 | 1-(3-aminopropyl)-pyrrolinium => H+ + 1,5-diazabicyclononane | cytosol | - | - | -